Cell wall biosynthesis in Mobilicoccus massiliensis DSM 29065
Subsystem of AGORA2 Mobilicoccus massiliensis DSM 29065, a genome-scale metabolic model of Mobilicoccus massiliensis DSM 29065, version 2.01. It holds 45 reactions and 28 genes.
Reactions are grouped by the subsystem they have in other AGORA2 strains.

1. N-Acetyl-D-glucosamine(anhydrous)N-Acetylmuramyl-tripeptide amidase (AGM3PA)
   N-Acetyl-D-glucosamine(anhydrous)N-Acetylmuramyl-tripeptide + H2O -> L-alanine-D-glutamate-meso-2,6-diaminoheptanedioate + N-Acetyl-D-glucosamine(anhydrous)N-Acetylmuramic acid  (cytoplasm)
   Genes: BN1197_RS09805 or BN1197_RS01205

2. N-Acetyl-D-glucosamine(anhydrous)N-Acetylmuramyl-tetrapeptide amidase (AGM4PA)
   N-Acetyl-D-glucosamine(anhydrous)N-Acetylmuramyl-tetrapeptide + H2O -> L-alanine-D-glutamate-meso-2,6-diaminoheptanedioate-D-alanine + N-Acetyl-D-glucosamine(anhydrous)N-Acetylmuramic acid  (cytoplasm)
   Genes: BN1197_RS09805 or BN1197_RS01205

3. N-Acetyl-D-glucosamine(anhydrous)N-Acetylmuramyl-tetrapeptide beta -1,4-N-acetylglucosaminidase (AGM4PH)
   N-Acetyl-D-glucosamine(anhydrous)N-Acetylmuramyl-tetrapeptide + H2O -> N-acetyl-D-glucosamine + 1,6-anhydrous-N-Acetylmuramyl-tetrapeptide  (cytoplasm)
   Genes: BN1197_RS12255

4. anhydrous-N-Acetylmuramyl-tetrapeptide amidase (AM4PA)
   1,6-anhydrous-N-Acetylmuramyl-tetrapeptide + H2O -> L-alanine-D-glutamate-meso-2,6-diaminoheptanedioate-D-alanine + 1,6-anhydrous-N-Acetylmuramate  (cytoplasm)
   Genes: BN1197_RS09805 or BN1197_RS01205

5. anhydrous-N-Acetylmuramyl-tripeptide amidase (AM3PA)
   1,6-anhydrous-N-Acetylmuramyl-tripeptide + H2O -> L-alanine-D-glutamate-meso-2,6-diaminoheptanedioate + 1,6-anhydrous-N-Acetylmuramate  (cytoplasm)
   Genes: BN1197_RS01205 or BN1197_RS09805

6. CDP-glycerol polyglycerophosphate glycerophosphotransferase (CDPGLYCGPT)
   N-Acetyl-beta-D-mannosaminyl-1,4-N-acetyl-D- glucosaminyldiphosphoundecaprenol + 45 CDPglycerol <-> 45 CMP + 45 H+ + Prenol-45n teichoic acid  (cytoplasm)

7. D-alanine-polyphosphoribitol ligase (ALAPGPL)
   45 D-alanine + 45 ATP + Prenol-45n teichoic acid -> 45 AMP + 45 H2O + 45 Diphosphate + Prenol-45n teichoic acid-alanine substituted  (cytoplasm)

8. Teichoic acid D-alanine substituted export (TECAAE)
   Peptidoglycan polymer (n-1 subunits) + Prenol-45n teichoic acid-alanine substituted <-> glycerol teichoic acid (n=45), linked, D-ala substituted + Undecaprenyl phosphate  (cytoplasm)

9. UDP-N-acetylglucosamine:undecaprenylphosphate N-acetylglucosamine -1-phosphate transferase (ACGAMT), EC 2.7.8.33
   UDP-N-acetyl-alpha-D-glucosamine(2-) + Undecaprenyl phosphate -> UMP + Undecaprenyl diphospho N-acetyl-glucosamine  (cytoplasm)
   Genes: BN1197_RS01570

10. Minor teichoic acid synthesis (n=30) (TECA4S)
   H2O + 30 UDP-N-acetyl-D-galactosamine(2-) + 30 UDPglucose <-> minor teichoic acid (acetylgalactosamine glucose phosphate, n=30) + 30 UDP + 30 UMP  (cytoplasm)

11. phospho-N-acetylmuramoyl-pentapeptide-transferase (gamma-glutamate) (PAPPT2), EC 2.7.8.13
   UDP-N-acetylmuramoyl-L-alanyl-gamma-D-glutamyl-L-lysyl-D-alanyl-D-alanine + Undecaprenyl phosphate -> Undecaprenyl-diphospho-N-acetylmuramoyl-L-alanyl-gamma-D-glutamyl-L-lysyl-D-alanyl-D-alanine + UMP  (cytoplasm)
   Genes: BN1197_RS09555

12. UDP-N-acetylglucosamine-N-acetylmuramyl-(pentapeptide)pyrophosphoryl-undecaprenol N-acetylglucosamine transferase (UAGPT2), EC 2.4.1.227
   Undecaprenyl-diphospho-N-acetylmuramoyl-L-alanyl-gamma-D-glutamyl-L-lysyl-D-alanyl-D-alanine + UDP-N-acetyl-alpha-D-glucosamine(2-) -> H+ + Undecaprenyl-diphospho-N-acetylmuramoyl-(N-acetylglucosamine)-L-alanyl-gamma-D-glutamyl-L-lysyl-D-alanyl-D-alanine + UDP  (cytoplasm)
   Genes: BN1197_RS09570

13. glutamine synthetase (uaaGgla) (GLNSP2), EC 6.3.1.2
   ATP + Ammonium + Undecaprenyl-diphospho-N-acetylmuramoyl-(N-acetylglucosamine)-L-alanyl-gamma-D-glutamyl-L-lysyl-D-alanyl-D-alanine -> ADP + H+ + phosphate + Undecaprenyl-diphospho-N-acetylmuramoyl-(N-acetylglucosamine)-L-alanyl-D-isoglutaminyl-L-lysyl-D-alanyl-D-alanine  (cytoplasm)
   Genes: BN1197_RS15370 or BN1197_RS15415

14. phospho-N-acetylmuramoyl-pentapeptide-transferase (meso-2,6-diaminopimelate) (PAPPT3), EC 2.7.8.13
   Undecaprenyl phosphate + UDP-N-acetylmuramoyl-L-alanyl-D-glutamyl-meso-2,6-diaminopimeloyl-D-alanyl-D-alanine -> Undecaprenyl-diphospho-N-acetylmuramoyl-L-alanyl-D-glutamyl-meso-2,6-diaminopimeloyl-D-alanyl-D-alanine + UMP  (cytoplasm)
   Genes: BN1197_RS09555

15. UDP-N-acetylglucosamine-N-acetylmuramyl-(pentapeptide)pyrophosphoryl-undecaprenol N-acetylglucosamine transferase (UAGPT3), EC 2.4.1.227
   UDP-N-acetyl-alpha-D-glucosamine(2-) + Undecaprenyl-diphospho-N-acetylmuramoyl-L-alanyl-D-glutamyl-meso-2,6-diaminopimeloyl-D-alanyl-D-alanine -> H+ + Undecaprenyl-diphospho-N-acetylmuramoyl-(N-acetylglucosamine)-L-ala-D-glu-meso-2,6-diaminopimeloyl-D-ala-D-ala + UDP  (cytoplasm)
   Genes: BN1197_RS09570

16. glutamine synthetase (uaagmda) (GLNSP3), EC 6.3.1.2
   ATP + Ammonium + Undecaprenyl-diphospho-N-acetylmuramoyl-(N-acetylglucosamine)-L-ala-D-glu-meso-2,6-diaminopimeloyl-D-ala-D-ala -> ADP + H+ + phosphate + Undecaprenyl-diphospho-N-acetylmuramoyl-(N-acetylglucosamine)-L-alanyl-D-glutaminyl-meso-2,6-diaminopimeloyl-D-alanyl-D-alanine  (cytoplasm)
   Genes: BN1197_RS15370 or BN1197_RS15415

17. Peptidoglycan subunit synthesis (PEPGLY)
   Peptidoglycan polymer (n-1 subunits) + H+ + Undecaprenyl-diphospho-N-acetylmuramoyl-(N-acetylglucosamine)-L-ala-D-glu-meso-2,6-diaminopimeloyl-D-ala-D-ala -> Peptidoglycan polymer (n subunits) + CO2 + Undecaprenyl diphosphate  (cytoplasm)
   Genes: BN1197_RS01000 or BN1197_RS07230

18. undecaprenyl-diphosphatase (UDCPDP), EC 3.6.1.27
   H2O + Undecaprenyl diphosphate -> H+ + phosphate + Undecaprenyl phosphate  (cytoplasm)
   Genes: BN1197_RS05415 or BN1197_RS14535

19. Teichoic acid glucose substituted export (TECAGE)
   Peptidoglycan polymer (n-1 subunits) + Prenol-45n teichoic acid-glucose substituted <-> glycerol teichoic acid (n=45), linked, glucose substituted + Undecaprenyl phosphate  (cytoplasm)

20. Teichoic acid unsubstituted export (TECAUE)
   Peptidoglycan polymer (n-1 subunits) + Prenol-45n teichoic acid <-> glycerol teichoic acid (n=45), linked, unsubstituted + Undecaprenyl phosphate  (cytoplasm)

21. Polyglycerol-phosphate alpha-glucosyltransferase (PGPGT)
   Prenol-45n teichoic acid + 45 UDPglucose <-> 45 H+ + Prenol-45n teichoic acid-glucose substituted + 45 UDP  (cytoplasm)

22. glucosamine-1-phosphate N-acetyltransferase (G1PACT), EC 2.3.1.157
   Acetyl-CoA + D-Glucosamine 1-phosphate -> N-Acetyl-D-glucosamine 1-phosphate + CoA + H+  (cytoplasm)
   Genes: (BN1197_RS04355 or BN1197_RS11935) and (BN1197_RS04355 or BN1197_RS11935)

23. glutamine synthetase (uaaAgld) (GLNSP1), EC 6.3.1.2
   ATP + Ammonium + Undecaprenyl-diphospho-N-acetylmuramoyl-(N-acetylglucosamine)-L-alanyl-D-glutamyl-L-lysyl-D-alanyl-D-alanine -> ADP + H+ + phosphate + Undecaprenyl-diphospho-N-acetylmuramoyl-(N-acetylglucosamine)-L-alanyl-D-glutaminyl-L-lysyl-D-alanyl-D-alanine  (cytoplasm)
   Genes: BN1197_RS15370 or BN1197_RS15415

24. murein D,D-carboxypeptidase (murein5px4p) (periplasm) (MDDCP1)
   H2O + two disacharide linked murein units, pentapeptide crosslinked tetrapeptide (A2pm->D-ala) (middle of chain) <-> D-alanine + two disacharide linked murein units, tetrapeptide corsslinked tetrapeptide (A2pm->D-ala) (middle of chain)  (cytoplasm)
   Genes: BN1197_RS06195 or BN1197_RS10330 or BN1197_RS06885 or BN1197_RS06255

25. murein D,D-carboxypeptidase (murein5p4p) (periplasm) (MDDCP4)
   H2O + two linked disacharide pentapeptide and tetrapeptide murein units (uncrosslinked, middle of chain) <-> D-alanine + two linked disacharide tetrapeptide murein units (uncrosslinked, middle of chain)  (cytoplasm)
   Genes: BN1197_RS06255 or BN1197_RS06885 or BN1197_RS10330 or BN1197_RS06195

26. Stearoyl-lipoteichoic acid synthesis n=24 unlinked D-alanine substituted (TECA3S180)
   24 D-alanine + 24 ATP + Stearoyllipoteichoic acid (n=24), linked, unsubstituted -> 24 AMP + 24 H2O + 24 Diphosphate + Stearoyllipoteichoic acid (n=24), linked, D-alanine substituted  (cytoplasm)

27. murein D,D-endopeptidase (murein4px4p) (periplasm) (MDDEP1)
   H2O + two disacharide linked murein units, tetrapeptide corsslinked tetrapeptide (A2pm->D-ala) (middle of chain) <-> two linked disacharide tetrapeptide murein units (uncrosslinked, middle of chain)  (cytoplasm)
   Genes: BN1197_RS06885 or BN1197_RS06255 or BN1197_RS10330 or BN1197_RS06195

28. murein D,D-endopeptidase (murein4px4px4p) (periplasm) (MDDEP4)
   H2O + three disacharide linked murein units (tetrapeptide crosslinked tetrapeptide (A2pm->D-ala) & tetrapeptide corsslinked tetrapepti... <Preview truncated at 128 characters> <-> three disacharide linked murein units (tetrapeptide crosslinked tetrapeptide (A2pm->D-ala), one uncrosslinked tetrapaptide) (mid... <Preview truncated at 128 characters>  (cytoplasm)
   Genes: BN1197_RS10330 or BN1197_RS06255 or BN1197_RS06885 or BN1197_RS06195

29. phosphoglucosamine mutase (PGAMT), EC 5.4.2.10
   D-Glucosamine 1-phosphate <-> D-Glucosamine 6-phosphate  (cytoplasm)
   Genes: BN1197_RS12895

30. Stearoyl-UDP-glucosyltransferase monoglucosyl (SUDPMGT)
   1,2-Diacyl-sn-glycerol (dioctadecanoyl, n-C18:0) + UDPglucose -> H+ + Monoglucosyl-1,2 distearoylglycerol + UDP  (cytoplasm)

31. Stearoyl-UDP-glucosyltransferase diglucosyl (SUDPDGT)
   Monoglucosyl-1,2 distearoylglycerol + UDPglucose -> Diglucosyl-1,2 distearoylglycerol + H+ + UDP  (cytoplasm)

32. stearoyl-lipoteichoic acid synthesis (n=24), linked, unsubstituted (TECA1S180), EC 2.7.8.12
   24 CDPglycerol + Diglucosyl-1,2 distearoylglycerol <-> 24 CMP + 24 H+ + Stearoyllipoteichoic acid (n=24), linked, unsubstituted  (cytoplasm)

33. Stearoyl-lipoteichoic acsd synthesis n=24 linked glucose substituted (TECA2S180)
   Stearoyllipoteichoic acid (n=24), linked, unsubstituted + 24 UDPglucose <-> 24 H+ + Stearoyllipoteichoic acid (n=24), linked, glucose substituted + 24 UDP  (cytoplasm)

34. stearoyl-lipoteichoic acid synthesis (n=24), linked, N-acetylglucosamine substituted (TECA5S180), EC 2.7.8.-
   Stearoyllipoteichoic acid (n=24), linked, unsubstituted + 24 UDP-N-acetyl-alpha-D-glucosamine(2-) <-> 24 H+ + Stearoyllipoteichoic acid (n=24), linked, N-acetyl-D-glucosamine + 24 UDP  (cytoplasm)

35. DTDP-4-Dehydrorhamnose 3, 5-Epimerase (TDPDRE), EC 5.1.3.13
   dTDP-4-dehydro-6-deoxy-alpha-D-glucose(2-) -> dTDP-4-dehydro-6-deoxy-L-mannose(2-)  (cytoplasm)
   Genes: BN1197_RS12045 or BN1197_RS06500

36. dTDP-6-deoxy-L-mannose:NADP+ 4-oxidoreductase (TDPDRR2)
   GDP-L-rhamnose + NADP+ <-> GDP-4-oxo-L-rhamnose + H+ + NADPH  (cytoplasm)
   Genes: BN1197_RS12045

37. UDP-N-acetylmuramoyl-L-alanyl-D-glutamyl-L-lysine:alanyl-D-alanine (UAAGLAA)
   D-Alanyl-D-alanine + ATP + UDP-N-acetylmuramoyl-L-alanyl-gamma-D-glutamyl-L-lysine <-> ADP + H+ + phosphate + UDP-N-acetylmuramoyl-L-alanyl-gamma-D-glutamyl-L-lysyl-D-alanyl-D-alanine  (cytoplasm)
   Genes: BN1197_RS09550

38. UDP-N-acetylenolpyruvoylglucosamine reductase (UAPGR), EC 1.1.1.158
   H+ + NADPH + UDP-N-acetyl-3-O-(1-carboxyvinyl)-D-glucosamine -> NADP+ + UDP-N-acetylmuramate  (cytoplasm)
   Genes: BN1197_RS04660 or BN1197_RS12500

39. UDP-N-acetylmuramoyl-L-alanine synthetase (UAMAS), EC 6.3.2.8
   L-alanine + ATP + UDP-N-acetylmuramate -> ADP + H+ + phosphate + UDP-N-acetylmuramoyl-L-alanine  (cytoplasm)
   Genes: BN1197_RS09575

40. UDP-N-acetylmuramoyl-L-alanyl-D-glutamate synthetase (UAMAGS), EC 6.3.2.9
   ATP + D-Glutamate + UDP-N-acetylmuramoyl-L-alanine -> ADP + H+ + phosphate + UDP-N-acetylmuramoyl-L-alanyl-D-glutamate  (cytoplasm)
   Genes: BN1197_RS09560

41. UDP-N-acetylmuramoyl-L-alanyl-D-glutamate:L-lysine ligase (AMAGLL)
   ATP + L-lysine + UDP-N-acetylmuramoyl-L-alanyl-D-glutamate <-> ADP + H+ + phosphate + UDP-N-acetylmuramoyl-L-alanyl-alpha-D-glutamyl-L-lysine  (cytoplasm)
   Genes: BN1197_RS09545

42. UDP-N-acetylmuramoyl-L-alanyl-D-glutamyl-meso-2,6-diaminopimelate synthetase (UAAGDS), EC 6.3.2.13
   meso-2,6-Diaminoheptanedioate + ATP + UDP-N-acetylmuramoyl-L-alanyl-D-glutamate -> ADP + H+ + phosphate + UDP-N-acetylmuramoyl-L-alanyl-D-gamma-glutamyl-meso-2,6-diaminopimelate  (cytoplasm)

43. UDP-N-acetylmuramoyl-L-alanyl-D-glutamyl-meso-2,6-diaminopimeloyl-D-alanyl-D-alanine synthetase (UGMDDS), EC 6.3.2.15
   D-Alanyl-D-alanine + ATP + UDP-N-acetylmuramoyl-L-alanyl-D-gamma-glutamyl-meso-2,6-diaminopimelate -> ADP + H+ + phosphate + UDP-N-acetylmuramoyl-L-alanyl-D-glutamyl-meso-2,6-diaminopimeloyl-D-alanyl-D-alanine  (cytoplasm)
   Genes: BN1197_RS09550

44. Undecaprenyl diphosphate synthase (UDCPDPS), EC 2.5.1.31
   Farnesyl diphosphate + 8 Isopentenyl diphosphate -> 8 Diphosphate + Undecaprenyl diphosphate  (cytoplasm)

45. URFGTT, EC 2.1.1.-
   2-Octaprenyl-6-methoxy-1,4-benzoquinone + S-Adenosyl-L-methionine -> 2-Octaprenyl-3-methyl-6-methoxy-1,4-benzoquinone + S-Adenosyl-L-homocysteine + H+  (cytoplasm)
   Genes: BN1197_RS12275

Genes: BN1197_RS01570, BN1197_RS09805, BN1197_RS01205, BN1197_RS12255, BN1197_RS09545, BN1197_RS04355, BN1197_RS11935, BN1197_RS15370, BN1197_RS15415, BN1197_RS06195, BN1197_RS10330, BN1197_RS06885, BN1197_RS06255, BN1197_RS09555, BN1197_RS01000, BN1197_RS07230, BN1197_RS12895, BN1197_RS12045, BN1197_RS06500, BN1197_RS09550, BN1197_RS09570, BN1197_RS09560, BN1197_RS09575, BN1197_RS04660, BN1197_RS12500, BN1197_RS05415, BN1197_RS14535, BN1197_RS12275